Pathway: Oxidative phosphorylation - Pseudomonas iranensis
KEGG pathway pie00190
Organism: Pseudomonas iranensis (Prokaryotes > Bacteria > other Gammaproteobacteria > Pseudomonas)
The steps and any description are KEGG's general ones. This genome's genes are matched to them by orthology.
Only part of this genome's gene assignments is listed here.
Class: Metabolism > Energy metabolism

Reactions:
Succinate + Quinone => Fumarate + Hydroquinone. Quinone + Succinate <=> Hydroquinone + Fumarate (R02164, EC 1.3.5.1). Catalysed by succinate dehydrogenase flavoprotein subunit: sdhA (HU724_008745); succinate dehydrogenase iron-sulfur subunit: HU724_008750; succinate dehydrogenase cytochrome b subunit: sdhC (HU724_008735); succinate dehydrogenase membrane anchor subunit: sdhD (HU724_008740).
Ubiquinone + NADH + H+ => Ubiquinol + NAD+. Ubiquinone + NADH + H+ + 4 H+ <=> Ubiquinol + NAD+ + 4 H+ (R11945, EC 7.1.1.2). Catalysed by NADH-quinone oxidoreductase subunit A: HU724_018050; NADH-quinone oxidoreductase subunit B: HU724_018055; NADH-quinone oxidoreductase subunit E: nuoE (HU724_018065); NADH-quinone oxidoreductase subunit F: nuoF (HU724_018070); NADH-quinone oxidoreductase subunit G: nuoG (HU724_018075); NADH-quinone oxidoreductase subunit H: nuoH (HU724_018080); NADH-quinone oxidoreductase subunit I: nuoI (HU724_018085); NADH-quinone oxidoreductase subunit J: nuoJ (HU724_018090); NADH-quinone oxidoreductase subunit K: nuoK (HU724_018095); NADH-quinone oxidoreductase subunit L: nuoL (HU724_018100); NADH-quinone oxidoreductase subunit M: nuoM (HU724_018105); NADH-quinone oxidoreductase subunit N: nuoN (HU724_018110); NADH-quinone oxidoreductase subunit C/D: nuoC (HU724_018060).

Other genes on the map:
ccoN (HU724_009885): cytochrome-c oxidase, cbb3-type subunit I [K00404; EC 7.1.1.9]
ccoN (HU724_009905): cytochrome-c oxidase, cbb3-type subunit I [K00404; EC 7.1.1.9]
ccoO (HU724_009880): cytochrome c oxidase cbb3-type subunit II [K00405]
ccoO (HU724_009900): cytochrome c oxidase cbb3-type subunit II [K00405]
ccoP (HU724_009870): cytochrome c oxidase cbb3-type subunit III [K00406]
ccoP (HU724_009890): cytochrome c oxidase cbb3-type subunit III [K00406]
HU724_009895: cbb3-type cytochrome c oxidase subunit 3 [K00407]
petA (HU724_023355): ubiquinol-cytochrome c reductase iron-sulfur subunit [K00411; EC 7.1.1.8]
HU724_023350: cytochrome bc complex cytochrome b subunit [K00412]
HU724_012605: cytochrome ubiquinol oxidase subunit I [K00425; EC 7.1.1.7]
HU724_024455: cytochrome ubiquinol oxidase subunit I [K00425; EC 7.1.1.7]
cydB (HU724_012610): cytochrome d ubiquinol oxidase subunit II [K00426; EC 7.1.1.7]
cydB (HU724_024450): cytochrome d ubiquinol oxidase subunit II [K00426; EC 7.1.1.7]
ppk1 (HU724_027210): polyphosphate kinase 1 [K00937; EC 2.7.4.1]
ppa (HU724_024920): inorganic diphosphatase [K01507; EC 3.6.1.1]
atpB (HU724_000950): F-type H+-transporting ATPase subunit a [K02108]
atpE (HU724_000945): F-type H+-transporting ATPase subunit c [K02110]
atpA (HU724_000930): F0F1 ATP synthase subunit alpha [K02111; EC 7.1.2.2, 7.2.2.1]
atpD (HU724_000920): F0F1 ATP synthase subunit beta [K02112; EC 7.1.2.2, 7.2.2.1]
HU724_000915: F0F1 ATP synthase subunit epsilon [K02114]
atpG (HU724_000925): F-type H+-transporting ATPase subunit gamma [K02115]
cyoE (HU724_001345): heme o synthase [K02257; EC 2.5.1.141]
cyoE (HU724_013245): heme o synthase [K02257; EC 2.5.1.141]
cyoE (HU724_023105): heme o synthase [K02257; EC 2.5.1.141]
HU724_001350: COX15/CtaA family protein [K02259; EC 1.17.99.9]
ctaD (HU724_001380): cytochrome c oxidase subunit I [K02274; EC 7.1.1.9]
coxB (HU724_001385): cytochrome c oxidase subunit II [K02275; EC 7.1.1.9]
HU724_001370: cytochrome c oxidase subunit 3 [K02276; EC 7.1.1.9]
cyoA (HU724_013265): ubiquinol oxidase subunit II [K02297; EC 7.1.1.3]
cyoA (HU724_023125): ubiquinol oxidase subunit II [K02297; EC 7.1.1.3]
cyoB (HU724_013260): cytochrome o ubiquinol oxidase subunit I [K02298; EC 7.1.1.3]
cyoB (HU724_023120): cytochrome o ubiquinol oxidase subunit I [K02298; EC 7.1.1.3]
cyoD (HU724_013250): cytochrome o ubiquinol oxidase subunit IV [K02300]
cyoD (HU724_023110): cytochrome o ubiquinol oxidase subunit IV [K02300]
HU724_024115: NAD(P)/FAD-dependent oxidoreductase [K03885; EC 1.6.5.9]
HU724_017825: cytochrome c family protein [K08738]
ppk2 (HU724_012590): polyphosphate kinase 2 [K22468; EC 2.7.4.34]

Modules complete in this genome:
Cytochrome c oxidase, cbb3-type (M00156)
NADH:quinone oxidoreductase, prokaryotes (M00144)
Succinate dehydrogenase, prokaryotes (M00149)
Cytochrome bc1 complex respiratory unit (M00151)
Cytochrome c oxidase, prokaryotes (M00155)
F-type ATPase, prokaryotes and chloroplasts (M00157)
